One subsystem of EMBL GEMs Leeia oryzae DSM 17879, a genome-scale metabolic model of Leeia oryzae DSM 17879: 4 reactions and 5 genes.
The model file names no subsystems; reactions are grouped by the subsystem or pathway that their identifiers have in BiGG, VMH, KEGG or MetaCyc, so a group may be only a fragment of its pathway.

1. Glycolate oxidase, EC 1.1.3.15
   Glycolate + O2 -> Glyoxylate + Hydrogen peroxide  (cytosol)
   Genes: WP_018151314.1 or WP_033375508.1

2. Glyoxylate oxidase
   Glyoxylate + H2O + Nicotinamide adenine dinucleotide -> 2 H+ + Nicotinamide adenine dinucleotide - reduced + Oxalate  (cytosol)
   Genes: WP_018149790.1 or WP_018150763.1

3. Serine-glyoxilate aminotransferase, EC 2.6.1.45
   Glyoxylate + L-Serine <-> Glycine + Hydroxypyruvate  (cytosol)

4. Glycine oxidase, EC 1.4.3.19, 1.4.3.3
   Glycine + H2O + O2 -> Glyoxylate + Hydrogen peroxide + Ammonium  (cytosol)
   Genes: WP_018150803.1

Subsystem: Glyoxylate and dicarboxylate metabolism